XMP biosynthesis via de novo pathway in Chauna torquata

Class: Purine metabolism. Proteins placed by automatic annotation (unreviewed entries).

Sub-pathway: XMP from IMP
Step 1 of 1: IMP dehydrogenase (EC 1.1.1.205). Genes: Impdh2 (CHATOR_R05424, A0A7L0KEY6)
  IMP + NAD(+) + H2O = XMP + NADH + H(+) [RHEA:11708]
